Pathway: O-Antigen nucleotide sugar biosynthesis - Saxibacter everestensis
KEGG pathway sevr00541
Organism: Saxibacter everestensis (Prokaryotes > Bacteria > Actinomycetota > Saxibacter)
The steps and any description are KEGG's general ones. This genome's genes are matched to them by orthology.
Class: Metabolism > Glycan biosynthesis and metabolism

## ADP-LDmanHep biosynthesis, sedoheptulose-7P => ADP-LDmanHep (module M00064, partly present)
1) Sedoheptulose 7-phosphate <=> D-glycero-beta-D-manno-Heptose 7-phosphate (R05645, EC 5.3.1.28). Catalysed by D-sedoheptulose 7-phosphate isomerase: LWF01_00425.
2) D-glycero-beta-D-manno-Heptose 7-phosphate => D-glycero-beta-D-manno-Heptose 1,7-bisphosphate. ATP + D-glycero-beta-D-manno-Heptose 7-phosphate <=> ADP + D-glycero-beta-D-manno-Heptose 1,7-bisphosphate (R05646, EC 2.7.1.167). Catalysed by D-beta-D-heptose 7-phosphate kinase / D-beta-D-heptose 1-phosphate adenosyltransferase: LWF01_00430, rfaE2 (LWF01_00450).
3) D-glycero-beta-D-manno-Heptose 1,7-bisphosphate => D-glycero-beta-D-manno-Heptose 1-phosphate. D-glycero-beta-D-manno-Heptose 1,7-bisphosphate + H2O <=> D-glycero-beta-D-manno-Heptose 1-phosphate + Orthophosphate (R05647, EC 3.1.3.82). Catalysed by D-glycero-D-manno-heptose 1,7-bisphosphate phosphatase: LWF01_00405.
4) D-glycero-beta-D-manno-Heptose 1-phosphate => ADP-D-glycero-beta-D-manno-heptose. ATP + D-glycero-beta-D-manno-Heptose 1-phosphate <=> Diphosphate + ADP-D-glycero-beta-D-manno-heptose (R05644, EC 2.7.7.70). Catalysed by D-beta-D-heptose 7-phosphate kinase / D-beta-D-heptose 1-phosphate adenosyltransferase: LWF01_00430, rfaE2.
5) ADP-D-glycero-beta-D-manno-heptose => ADP-L-glycero-beta-D-manno-heptose. Reaction R05176. No gene is listed for this step.

## GDP-DDmanHep biosynthesis, sedoheptulose-7P => GDP-DDmanHep (module M01028, partly present)
1) Sedoheptulose 7-phosphate <=> D-glycero-alpha-D-manno-Heptose 7-phosphate (R09769, EC 5.3.1.28). Catalysed by D-sedoheptulose 7-phosphate isomerase: LWF01_00425.
2) D-glycero-alpha-D-manno-Heptose 7-phosphate => D-glycero-alpha-D-manno-Heptose 1,7-bisphosphate. Reaction R09770. No gene is listed for this step.
3) D-glycero-alpha-D-manno-Heptose 1,7-bisphosphate => D-glycero-alpha-D-manno-Heptose 1-phosphate. D-glycero-alpha-D-manno-Heptose 1,7-bisphosphate + H2O <=> D-glycero-alpha-D-manno-Heptose 1-phosphate + Orthophosphate (R09771, EC 3.1.3.83). Catalysed by D-glycero-D-manno-heptose 1,7-bisphosphate phosphatase: LWF01_00405.
4) D-glycero-alpha-D-manno-Heptose 1-phosphate => GDP-D-glycero-alpha-D-manno-heptose. Reaction R09772. No gene is listed for this step.

## Further reactions
- UDP-glucose => UDP-glucuronate. UDP-glucose + H2O + 2 NAD+ <=> UDP-glucuronate + 2 NADH + 2 H+ (R00286, EC 1.1.1.22). Catalysed by UDPglucose 6-dehydrogenase: LWF01_09170.
- N-Acetyl-D-mannosamine 6-phosphate <=> N-Acetylneuraminate 9-phosphate. N-Acetylneuraminate 9-phosphate + Orthophosphate <=> N-Acetyl-D-mannosamine 6-phosphate + Phosphoenolpyruvate + H2O (R04435, EC 2.5.1.56). Catalysed by N-acetylneuraminate synthase: LWF01_03420.
- UDP-N-acetyl-alpha-D-glucosamine => UDP-N-acetyl-2-amino-2-deoxy-D-glucuronate. UDP-N-acetyl-alpha-D-glucosamine + 2 NAD+ + H2O <=> UDP-N-acetyl-2-amino-2-deoxy-D-glucuronate + 2 NADH + 2 H+ (R00421, EC 1.1.1.136). Catalysed by UDP-N-acetyl-D-glucosamine dehydrogenase: LWF01_19170.
- N-Acetyl-D-mannosamine => N-Acetylneuraminate. N-Acetylneuraminate + Orthophosphate <=> N-Acetyl-D-mannosamine + Phosphoenolpyruvate + H2O (R01804, EC 2.5.1.56). Catalysed by N-acetylneuraminate synthase: LWF01_03420.
- UDP-N-acetyl-alpha-D-glucosamine <=> UDP-N-acetyl-D-mannosamine (R00420, EC 5.1.3.14). Catalysed by UDP-N-acetylglucosamine 2-epimerase (non-hydrolysing): wecB (LWF01_00005).
- D-Mannose 1-phosphate <=> GDP-mannose. GTP + D-Mannose 1-phosphate <=> Diphosphate + GDP-mannose (R00885, EC 2.7.7.13). Catalysed by mannose-1-phosphate guanylyltransferase: LWF01_12060.
- D-Glucose 1-phosphate <=> UDP-glucose. UTP + D-Glucose 1-phosphate <=> Diphosphate + UDP-glucose (R00289, EC 2.7.7.9). Catalysed by UTP--glucose-1-phosphate uridylyltransferase: galU (LWF01_02620).
- N-Acetyl-alpha-D-glucosamine 1-phosphate => UDP-N-acetyl-alpha-D-glucosamine. UTP + N-Acetyl-alpha-D-glucosamine 1-phosphate <=> Diphosphate + UDP-N-acetyl-alpha-D-glucosamine (R00416, EC 2.7.7.23). Catalysed by bifunctional UDP-N-acetylglucosamine pyrophosphorylase / glucosamine-1-phosphate N-acetyltransferase: glmU (LWF01_11610).
